Alpha-ribazole biosynthesis in Stakelama tenebrarum

Class: Nucleoside biosynthesis. Proteins placed by automatic annotation (unreviewed entries).

Sub-pathway: alpha-ribazole from 5,6-dimethylbenzimidazole
Step 1 of 2: nicotinate-nucleotide--dimethylbenzimidazole phosphoribosyltransferase (EC 2.4.2.21). Genes: cobT (G5C33_04195, A0A6G6Y2B1)
  5,6-dimethylbenzimidazole + nicotinate beta-D-ribonucleotide = alpha-ribazole 5'-phosphate + nicotinate + H(+) [RHEA:11196]
